Riboflavin biosynthesis in Nocardioides zhouii

Class: Cofactor biosynthesis. Proteins placed by automatic annotation (unreviewed entries).

Sub-pathway: 2-hydroxy-3-oxobutyl phosphate from D-ribulose 5-phosphate
Step 1 of 1: 3,4-dihydroxy-2-butanone-4-phosphate synthase (EC 4.1.99.12); GTP cyclohydrolase II (EC 3.5.4.25). Genes: ribBA (EUA94_03385, A0A4V1RQQ4)
  D-ribulose 5-phosphate = (2S)-2-hydroxy-3-oxobutyl phosphate + formate + H(+) [RHEA:18457]
  GTP + 4 H2O = 2,5-diamino-6-hydroxy-4-(5-phosphoribosylamino)-pyrimidine + formate + 2 phosphate + 3 H(+) [RHEA:23704]

Sub-pathway: 5-amino-6-(D-ribitylamino)uracil from GTP
Step 2 of 4: diaminohydroxyphosphoribosylaminopyrimidine deaminase (EC 3.5.4.26); 5-amino-6-(5-phosphoribosylamino)uracil reductase (EC 1.1.1.193). Genes: ribD (EUA94_03400, A0A4Q2T6X2)
  2,5-diamino-6-hydroxy-4-(5-phosphoribosylamino)-pyrimidine + H2O + H(+) = 5-amino-6-(5-phospho-D-ribosylamino)uracil + NH4(+) [RHEA:21868]
  5-amino-6-(5-phospho-D-ribitylamino)uracil + NADP(+) = 5-amino-6-(5-phospho-D-ribosylamino)uracil + NADPH + H(+) [RHEA:17845]

Sub-pathway: riboflavin from 2-hydroxy-3-oxobutyl phosphate and 5-amino-6-(D-ribitylamino)uracil
Step 1 of 2: 6,7-dimethyl-8-ribityllumazine synthase (EC 2.5.1.78). Genes: ribH (EUA94_03380, A0A4Q2T4G7)
  (2S)-2-hydroxy-3-oxobutyl phosphate + 5-amino-6-(D-ribitylamino)uracil = 6,7-dimethyl-8-(1-D-ribityl)lumazine + phosphate + 2 H2O + H(+) [RHEA:26152]
